RNA processing > organelle machinery > post-transcriptional gene expression regulation > plastidial mRNA processing factor (CRP1)
Citrus clementina, MapMan bin assignment (PLAZA 5.0)

Identifier: 16.11.5.2
Parent bin: RNA processing > organelle machinery > post-transcriptional gene expression regulation

Genes assigned to this bin (1):
- LOC18040358 (pentatricopeptide repeat-containing protein At5g42310, chloroplastic)
